EMBL GEMs Enterococcus pseudoavium NBRC 100491: Fatty Acid Metabolism
Organism: Enterococcus pseudoavium NBRC 100491
4 reactions.
The model file names no subsystems; reactions are grouped by the subsystem or pathway that their identifiers have in BiGG, VMH, KEGG or MetaCyc, so a group may be only a fragment of its pathway.

1. FAO10
   ATP + 9 CoA + 7 FAD + 8 H2O + 8 NAD+ + Octadecenoate (n-C18:1) => 9 Acetyl-CoA + AMP + 7 FADH2 + 8 H+ + 8 NADH + Diphosphate  (cytosol)

2. Fatty acid oxidation (n-C16:0) (FAO2)
   ATP + 8 CoA + 7 FAD + 7 H2O + Hexadecanoate (n-C16:0) + 7 NAD+ => 8 Acetyl-CoA + AMP + 7 FADH2 + 7 H+ + 7 NADH + Diphosphate  (cytosol)

3. Fatty acid oxidation (octadecanoate) (FAO3)
   ATP + 9 CoA + 8 FAD + 8 H2O + 8 NAD+ + Octadecanoate (n-C18:0) => 9 Acetyl-CoA + AMP + 8 FADH2 + 8 H+ + 8 NADH + Diphosphate  (cytosol)

4. PLCD
   H2O + Phosphatidyl 1D myo inositol => 1,2-Diacyl-sn-glycerol (dihexadecanoyl, n-C16:0) + H+ + 1D-myo-Inositol 1-phosphate  (cytosol)